Organism: Monopterus albus. Proteins placed by automatic annotation (unreviewed entries).

Member: cholesterol monooxygenase (side-chain-cleaving) (EC 1.14.15.6). Genes: ENSMALG00000008472.1 (A0A3Q3J1D3)
  6 reduced [adrenodoxin] + cholesterol + 3 O2 + 6 H(+) = 4-methylpentanal + pregnenolone + 6 oxidized [adrenodoxin] + 4 H2O [RHEA:35739]

Pathway: C21-steroid hormone metabolism (lipid metabolism) in Monopterus albus.
